One subsystem of EMBL GEMs Polaribacter irgensii 23 P, a genome-scale metabolic model of Polaribacter irgensii 23 P: 16 reactions and 8 genes.
The model file names no subsystems; reactions are grouped by the subsystem or pathway that their identifiers have in BiGG, VMH, KEGG or MetaCyc, so a group may be only a fragment of its pathway.

1. Lysine oxygenase, EC 1.13.12.2
   L-Lysine + O2 → CO2 + H+ + H2O + 5-Aminopentanamide  (cytosol)

2. APENTAMAH, EC 3.5.1.30
   H2O + 5-Aminopentanamide → 5-Aminopentanoate + Ammonia  (cytosol)
   Genes: WP_004569599.1

3. 5-aminopentanoate:2-oxoglutarate aminotransferase, EC 2.6.1.48
   2-Oxoglutarate + 5-Aminopentanoate ⇌ L-Glutamate + 5-Oxopentanoate  (cytosol)

4. 2 aminoadipate transaminase, EC 2.6.1.39
   L-Glutamate + 2 Oxoadipate ⇌ 2-Oxoglutarate + L 2 Aminoadipate  (cytosol)

5. Glutarate-semialdehyde:NAD+ oxidoreductase, EC 1.2.1.20
   H2O + NAD+ + 5-Oxopentanoate → 2 H+ + NADH + Glutarate  (cytosol)
   Genes: WP_004570569.1 or WP_004570598.1

6. Glutaryl-CoA synthetase, EC 6.2.1.6
   ATP + CoA + Glutarate → ADP + Phosphate + Glutaryl-CoA  (cytosol)
   Genes: WP_004570898.1

7. Glutaryl-CoA dehydrogenase (citosol), EC 1.3.99.7
   FAD + H+ + Glutaryl-CoA → Crotonoyl-CoA + CO2 + FADH2  (cytosol)
   Genes: WP_004569642.1

8. Lysine racemase, EC 5.1.1.9
   L-Lysine ⇌ D-Lysine  (cytosol)

9. D Lysinepyruvate aminotransferase
   Pyruvate + D-Lysine ⇌ D-Alanine + 6-Amino-2-oxohexanoate  (cytosol)

10. PPD2CSPp spontaneous cyclization reaction
   6-Amino-2-oxohexanoate ⇌ H2O + Delta1-Piperideine-2-carboxylate  (cytosol)

11. L PipecolateNADP 2 oxidoreductase, EC 1.5.1.21
   H+ + NADPH + Delta1-Piperideine-2-carboxylate → NADP+ + L-Pipecolate  (cytosol)

12. L Pipecolateoxygen 1 6 oxidoreductase, EC 1.5.3.7
   O2 + L-Pipecolate → H+ + Hydrogen peroxide + 2,3,4,5-Tetrahydropyridine-2-carboxylate  (cytosol)

13. AAPSAS, EC 1.2.1.31, 1.4.1.18
   H+ + H2O + 2,3,4,5-Tetrahydropyridine-2-carboxylate ⇌ L 2 Aminoadipate 6 semialdehyde  (cytosol)

14. L-aminoadipate-semialdehyde dehydrogenase (NADH), EC 1.2.1.31
   H2O + NAD+ + L 2 Aminoadipate 6 semialdehyde → 2 H+ + NADH + L 2 Aminoadipate  (cytosol)
   Genes: WP_004569346.1

15. 2 Oxoadipatelipoamde 2 oxidoreductase decarboxylating and acceptor succinylating, EC 1.2.4.2
   H+ + 2 Oxoadipate + Lipoamide → CO2 + S-Glutaryldihydrolipoamide  (cytosol)
   Genes: WP_004569194.1

16. Glutaryl CoAdihydrolipoamide S succinyltransferase, EC 2.3.1.61
   CoA + S-Glutaryldihydrolipoamide → Dihydrolipoamide + Glutaryl-CoA  (cytosol)
   Genes: WP_004569195.1

Subsystem: Lysine metabolism